N(7)-methylguanine-tRNA biosynthesis in Mycolicibacterium holsaticum

Class: tRNA modification. Proteins placed by automatic annotation (unreviewed entries).

Member: tRNA (guanine(46)-N(7))-methyltransferase (EC 2.1.1.33). Genes: trmB (BHQ17_03395, A0A1E3S139)
  guanosine(46) in tRNA + S-adenosyl-L-methionine = N(7)-methylguanosine(46) in tRNA + S-adenosyl-L-homocysteine [RHEA:42708]
